# Amino acid metabolism > degradation > branched-chain amino acid > valine > 3-hydroxyisobutyrate dehydrogenase

Organism: Oryza sativa ssp. indica
Source: MapMan bin assignment (PLAZA 5.0)

Genes assigned to this bin (1):
- OsR498G0613173500.01

Identifier: 4.2.7.6.1
Parent bin: Amino acid metabolism > degradation > branched-chain amino acid > valine
